# Bacterial secretion system - Aquicella siphonis
KEGG pathway asip03070
Organism: Aquicella siphonis (Prokaryotes > Bacteria > other Gammaproteobacteria > Aquicella)
Projected from a reference pathway through KEGG orthologs, so not all of it need apply to this organism.
Class: Environmental Information Processing > Membrane transport

Gram-negative bacteria secrete a wide range of proteins whose functions include biogenesis of organelles, such as pilli and flagella, nutrient acquisition, virulence, and efflux of drugs and other toxins. Six distinct secretion systems have been shown to mediate protein export through the inner and outer membranes of Gram-negative bacteria. These pathways are highly conserved throughout the Gram-negative bacterial species. In Gram-positive bacteria, secreted proteins are commonly translocated across the single membrane by the Sec pathway or the two-arginine (Tat) pathway.

Genes:
- tolC (AQUSIP_03240): Outer membrane protein TolC [K12340]
- AQUSIP_22690: hypothetical protein [K12340]
- gspD (AQUSIP_03420): Putative type II secretion system protein D [K02453]
- AQUSIP_03560: hypothetical protein [K02452]
- epsF_1 (AQUSIP_03440): Type II secretion system protein F [K02455]
- xcpT (AQUSIP_03470): Type II secretion system protein G [K02456]
- epsG (AQUSIP_15910): Type II secretion system protein G [K02456]
- epsH (AQUSIP_03480): Type II secretion system protein H [K02457]
- AQUSIP_03490: hypothetical protein [K02458]
- xcpW (AQUSIP_03500): Type II secretion system protein J [K02459]
- AQUSIP_03510: hypothetical protein [K02460]
- epsL (AQUSIP_03520): Type II secretion system protein L [K02461]
- epsM (AQUSIP_03530): Type II secretion system protein M [K02462]
- epsE_1 (AQUSIP_03430): Type II secretion system protein E [K02454; EC 7.4.2.8]
- epsE_2 (AQUSIP_22170): Type II secretion system protein E [K02454; EC 7.4.2.8]
- AQUSIP_05150: hypothetical protein [K03072]
- AQUSIP_05160: hypothetical protein [K03074]
- secE (AQUSIP_04330): Protein translocase subunit SecE [K03073]
- secG (AQUSIP_04950): Protein-export membrane protein SecG [K03075]
- secY (AQUSIP_04650): Protein translocase subunit SecY [K03076]
- AQUSIP_05140: hypothetical protein [K03210]
- yidC (AQUSIP_22550): Membrane protein insertase YidC [K03217]
- secA_2 (AQUSIP_16440): Protein translocase subunit SecA [K03070; EC 7.4.2.8]
- ftsY (AQUSIP_03370): Signal recognition particle receptor FtsY [K03110]
- secB (AQUSIP_03830): Protein-export protein SecB [K03071]
- ffh (AQUSIP_15890): Signal recognition particle protein [K03106; EC 3.6.5.4]
- tatA (AQUSIP_21290): Sec-independent protein translocase protein TatA [K03116]
- tatC (AQUSIP_21270): Sec-independent protein translocase protein TatC [K03118]
- AQUSIP_19990: hypothetical protein [K11891]
- AQUSIP_19980: hypothetical protein [K11892]
